Cell cycle > mitosis and meiosis > chromosome segregation > kinetochore proteins > NDC80 outer kinetochore complex > SPC25 component
Ostreococcus lucimarinus, MapMan bin assignment (Mercator4 X4, Ensembl Plants 39)

Identifier: 13.3.3.2.2.3
Parent bin: Cell cycle > mitosis and meiosis > chromosome segregation > kinetochore proteins > NDC80 outer kinetochore complex

Genes assigned to this bin (1):
- OSTLU_28799 (predicted protein)
